AMP biosynthesis via de novo pathway in Streptomyces venezuelae ATCC 10712

Class: Purine metabolism. Proteins placed by automatic annotation (unreviewed entries).

Sub-pathway: AMP from IMP
Step 1 of 2: adenylosuccinate synthase (EC 6.3.4.4). Genes: purA (SVEN_3394, F2RAJ8)
  IMP + L-aspartate + GTP = N(6)-(1,2-dicarboxyethyl)-AMP + GDP + phosphate + 2 H(+) [RHEA:15753]
Step 2 of 2: adenylosuccinate lyase (EC 4.3.2.2). Genes: SVEN_0853 (F2RA40)
  (2S)-2-[5-amino-1-(5-phospho-beta-D-ribosyl)imidazole-4-carboxamido]succinate = 5-amino-1-(5-phospho-beta-D-ribosyl)imidazole-4-carboxamide + fumarate [RHEA:23920]
  N(6)-(1,2-dicarboxyethyl)-AMP = fumarate + AMP [RHEA:16853]
